Protein biosynthesis > ribosome biogenesis > rRNA biosynthesis > ITS2 rRNA removal > pre-rRNA cleavage factor (LAS1)
Miscanthus sinensis, MapMan bin assignment (PLAZA 5.0)

Identifier: 17.1.1.9.1
Parent bin: Protein biosynthesis > ribosome biogenesis > rRNA biosynthesis > ITS2 rRNA removal

Genes assigned to this bin (2):
- Misin05G305400
- Misin06G295800
